Na+-translocating Fd:NADH oxidoreductase in Koleobacter methoxysyntrophicus NRmbB1

Genome GCF_017301615.1 (Clostridia); 6 of 6 orthologous groups present.

- RnfA, Na+-translocating ferredoxin:NAD+ oxidoreductase RNF, RnfA subunit (COG4657; EC 7.2.1.2): H0A61_RS09510 (WP_206706877.1, 193 aa)
- RnfB, Na+-translocating ferredoxin:NAD+ oxidoreductase RNF, RnfB subunit (COG2878; EC 7.2.1.2): H0A61_RS09385 (WP_206706852.1, 457 aa), H0A61_RS09515 (WP_206706878.1, 332 aa)
- RnfC, Na+-translocating ferredoxin:NAD+ oxidoreductase  RNF, RnfC subunit (COG4656; EC 7.2.1.2): H0A61_RS02685 (WP_206708444.1, 444 aa), H0A61_RS09490 (WP_206706873.1, 440 aa)
- RnfD, Na+-translocating ferredoxin:NAD+ oxidoreductase  RNF, RnfD subunit (COG4658; EC 7.2.1.2): H0A61_RS09495 (WP_206706874.1, 308 aa)
- RnfE, Na+-translocating ferredoxin:NAD+ oxidoreductase  RNF, RnfE subunit (COG4660; EC 7.2.1.2): H0A61_RS09505 (WP_206706876.1, 202 aa)
- RnfG, Na+-translocating ferredoxin:NAD+ oxidoreductase RNF, RnfG subunit (COG4659; EC 7.2.1.2): H0A61_RS00125 (WP_206707964.1, 176 aa), H0A61_RS09500 (WP_206706875.1, 179 aa)
